Polypeptide chain elongation in Paracidovorax konjaci

Class: Protein biosynthesis. Proteins placed by automatic annotation (unreviewed entries).

Other members. Genes: efp (SAMN04489710_12042, A0A1I1YUX7)
